EMBL GEMs Planococcus maritimus Y42, a genome-scale metabolic model of Planococcus maritimus Y42: subsystems with one or two reactions
The model file names no subsystems; reactions are grouped by the subsystem or pathway that their identifiers have in BiGG, VMH, KEGG or MetaCyc, so a group may be only a fragment of its pathway.

1. 2 succinyl 6 hydroxy 2 4 cyclohexadiene 1 carboxylate synthase, EC 2.2.1.9, 2.5.1.64, 4.1.1.71
   2-Oxoglutarate + H+ + Isochorismate => 2-Succinyl-6-hydroxy-2,4-cyclohexadiene-1-carboxylate + CO2 + Pyruvate  (cytosol)
   Genes: WP_077588621.1
Subsystem: Ubiquinone and other terpenoid-quinone biosynthesis

1. HPA permease
   H+ [periplasm] + 3 Hydroxyphenylacetic acid [periplasm] => H+ [cytosol] + 3 Hydroxyphenylacetic acid [cytosol]
   Genes: WP_077591349.1
2. HPA monooxygenase, EC 1.14.14.9
   H+ + NADH + O2 + 3 Hydroxyphenylacetic acid => H2O + NAD+ + 3-4-Dihydroxyphenylacetate  (cytosol)
Subsystem: Aromatic Acid Breakdown

1. 3-oxoadipyl-CoA thiolase, EC 2.3.1.174
   CoA + 3-Oxoadipyl-CoA => Acetyl-CoA + Succinyl-CoA  (cytosol)
   Genes: WP_077589567.1 or WP_077589967.1 or WP_077590536.1 or WP_077590626.1
Subsystem: Benzoate degradation

1. 4-Aminobutyraldehyde:NAD+ oxidoreductase, EC 1.2.1.3
   4-Aminobutanal + H2O + NADP+ => 4-Aminobutanoate + 2 H+ + NADPH  (cytosol)
   Genes: WP_077590368.1
Subsystem: Urea cycle and metabolism of amino groups

1. [acyl-carrier-protein] phosphodiesterase, EC 3.1.4.14
   Acyl carrier protein + H2O => Apoprotein + H+ + Pantetheine 4'-phosphate  (cytosol)
   Genes: WP_077587962.1 or WP_077590486.1
Subsystem: Vitamins & Cofactor Biosynthesis

1. Acyl Carrier Protein Synthase, EC 3.6.1.-
   CoA + H2O => 2 H+ + Pantetheine 4'-phosphate + Adenosine 3',5'-bisphosphate  (cytosol)
   Genes: WP_077590752.1
2. Phosphopantothenate-cysteine ligase, EC 6.3.2.5
   D-4'-Phosphopantothenate + CTP + L-Cysteine => N-((R)-4-Phosphopantothenoyl)-L-cysteine + CDP + H+ + Phosphate  (cytosol)
   Genes: WP_077589668.1
Subsystem: Vitamins and Cofactor Biosynthesis

1. Acetyl-CoA synthase (propionate), EC 6.2.1.17
   ATP + CoA + Propionate (n-C3:0) => AMP + Propanoyl-CoA + Diphosphate  (cytosol)
   Genes: WP_077588669.1
2. Propionyl-CoA carboxylase, EC 6.4.1.3
   ATP + Bicarbonate + Propanoyl-CoA => ADP + H+ + (S)-Methylmalonyl-CoA + Phosphate  (cytosol)
   Genes: WP_077588930.1 or WP_077589703.1 or (WP_077588930.1 and WP_077589704.1)
Subsystem: Propanoate metabolism

1. Acetoin dehydrogenase
   CoA + NAD+ + R Acetoin => Acetaldehyde + Acetyl-CoA + H+ + NADH  (cytosol)
   Genes: WP_077588666.1 and WP_077588667.1 and WP_077588668.1
Subsystem: Alternate Carbon, Butanediol Metabolism

1. Adenylate kinase (d form)
   DAMP + DATP <=> 2 DADP  (cytosol)
   Genes: WP_077587668.1
Subsystem: Nucleotides

1. Phosphoribosylaminoimidazole carboxylase  ATP dependent
   5-amino-1-(5-phospho-D-ribosyl)imidazole + ATP + CO2 + H2O => 5-amino-1-(5-phospho-D-ribosyl)imidazole-4-carboxylate + ADP + 2 H+ + Phosphate  (cytosol)
   Genes: WP_077588314.1 and WP_077588315.1
Subsystem: Purine metabolism (De novo)

1. D-alanine transaminase, EC 2.6.1.21
   2-Oxoglutarate + D-Alanine <=> D-Glutamate + Pyruvate  (cytosol)
   Genes: WP_077588649.1
Subsystem: Stickland Reaction

1. Aldehyde dehydrogenase  formaldehyde  NAD, EC 1.2.1.46
   Formaldehyde + H2O + NAD+ => Formate + 2 H+ + NADH  (cytosol)
   Genes: WP_077587992.1 or WP_077588632.1
Subsystem: Redox Metabolism

1. FMNH2 dependent monooxygenase
   Reduced FMN + O2 + Taurine => Aminoacetaldehyde + FMN + H+ + H2O + Sulfite  (cytosol)
2. Aminoacetaldehyde oxidation
   Aminoacetaldehyde + H2O + NAD+ => Glycine + 2 H+ + NADH  (cytosol)
   Genes: WP_077590368.1
Subsystem: Sulfur metabolism

1. Anthranilate synthase 2, EC 4.1.3.27
   Chorismate + Ammonium => Anthranilate + H+ + H2O + Pyruvate  (cytosol)
   Genes: WP_077589897.1 and WP_077591003.1
Subsystem: Phenylalanine, tyrosine and tryptophan biosynthesis

1. B alanine pyruvate aminotransferase, EC 2.6.1.18
   Beta-Alanine + Pyruvate <=> L-Alanine + Malonate semialdehyde  (cytosol)
Subsystem: beta-Alanine metabolism

1. L-arginine transport via ABC system, EC 3.6.3.21
   ATP [cytosol] + H2O [cytosol] + L-Arginine [extracellular space] => ADP [cytosol] + L-Arginine [cytosol] + H+ [cytosol] + Phosphate [cytosol]
   Genes: WP_077589880.1 and WP_077589881.1 and WP_077589882.1
Subsystem: ATP-driven transport

1. Betaine-aldehyde dehydrogenase, EC 1.2.1.8
   Betaine aldehyde + H2O + NAD+ => Glycine betaine + 2 H+ + NADH  (cytosol)
   Genes: WP_077588632.1 or WP_077589046.1
2. Glycine-cleavage complex, EC 1.4.4.2
   Glycine + H+ + Lipoylprotein => CO2 + S Aminomethyldihydrolipoylprotein  (cytosol)
   Genes: WP_077588894.1 and WP_077588895.1
Subsystem: Glycine, serine and threonine metabolism

1. Betaine-aldehyde dehydrogenase, EC 1.2.1.8
   Betaine aldehyde + H2O + NADP+ => Glycine betaine + 2 H+ + NADPH  (cytosol)
   Genes: WP_077589046.1
2. CHOLINE-SULFATASE-RXN, EC 3.1.6.6
   H2O + Choline sulfate => Choline + H+ + Sulfate  (cytosol)
   Genes: WP_077590729.1
Subsystem: Alternate Carbon and Nitrogen source, Amines and Polyamines Metabolism

1. Catechol 2 3 dioxygenase, EC 1.13.11.2
   O2 + Catechol => 2-Hydroxymuconate semialdehyde  (cytosol)
2. 2 hydroxymuconic semi aldehyde, EC 3.7.1.9
   H2O + 2-Hydroxymuconate semialdehyde => Formate + 2 H+ + 2-Oxopent-4-enoate  (cytosol)
   Genes: WP_077590745.1
Subsystem: Aromatic Compounds Degradation, Toluene Pathway

1. Celluase
   2 H2O + Cellulose (n=6 repeating units) => 3 Cellobiose  (cytosol)
Subsystem: Cellulose Metabolism

1. Choline dehydrogenase, EC 1.1.1.1
   Choline + NAD+ => Betaine aldehyde + H+ + NADH  (cytosol)
   Genes: WP_077589045.1
2. D amino acid oxidase, EC 1.4.3.3
   D-Alanine + H2O + O2 => Hydrogen peroxide + Ammonium + Pyruvate  (cytosol)
   Genes: WP_077587996.1
Subsystem: Other Amino Acid Metabolism

1. Choline dehydrogenase  FAD dependent, EC 1.1.99.1
   Choline + FAD => Betaine aldehyde + FADH2  (cytosol)
   Genes: WP_077590604.1
Subsystem: Other function

1. Dihydroneopterin aldolase
   Dihydroneopterin => Glycolaldehyde + 2 Amino 4 hydroxy 6 hydroxymethyl 7 8 dihydropteridine  (cytosol)
   Genes: WP_077587606.1
2. Dihydropteroate synthase
   4-Aminobenzoate + 2 Amino 4 hydroxy 6 hydroxymethyl 7 8 dihydropteridine => Dihydropteroate + H2O  (cytosol)
   Genes: WP_077587605.1
Subsystem: Folate biosynthesis

1. GTP cyclohydrolase II
   GTP + 3 H2O => Formate + 2 H+ + Diphosphate + 2 5 Diamino 6 hydroxy 4 5 phosphoribosylamino pyrimidine  (cytosol)
   Genes: WP_077587757.1 or WP_077588444.1 or WP_077590528.1
2. Diaminohydroxyphosphoribosylaminopyrimidine deaminase
   H+ + H2O + 2 5 Diamino 6 hydroxy 4 5 phosphoribosylamino pyrimidine => 5-Amino-6-(5'-phosphoribosylamino)uracil + Ammonium  (cytosol)
   Genes: WP_077590902.1
Subsystem: Riboflavin metabolism

1. Fatty acid biosynthesis (n-C20:0)
   3 H+ + Malonyl-[acyl-carrier protein] + 2 NADPH + Octadecanoyl-ACP (n-C18:0ACP) => Acyl carrier protein + CO2 + H2O + 2 NADP+ + Eicosanoyl-ACP (n-C20:0)  (cytosol)
Subsystem: Fatty acid synthesis

1. D Fructose 1 phosphate D glyceraldehyde 3 phosphate lyase, EC 4.1.2.13
   D-Fructose 1-phosphate <=> Dihydroxyacetone phosphate + D-Glyceraldehyde  (cytosol)
   Genes: WP_077590185.1
2. D sorbitol dehydrogenase  D fructose producing, EC 1.1.1.15
   NAD+ + D-Sorbitol => D-Fructose + H+ + NADH  (cytosol)
Subsystem: Fructose and mannose metabolism

1. Formate dehydrogenase, EC 1.2.1.2
   Formate + NAD+ => CO2 + NADH  (cytosol)
   Genes: WP_077590000.1 and WP_077590001.1
Subsystem: Methane metabolism

1. Quinon:iron(III) oxidoreductase
   2 Fe3+ [extracellular space] + Ubiquinol [cytosol] => 2 Fe2+ [extracellular space] + 2 H+ [extracellular space] + Ubiquinone [cytosol]
Subsystem: Energy Metabolism

1. D-galactarte transport via proton symport, reversible
   D-Galactarate [extracellular space] + H+ [extracellular space] <=> D-Galactarate [cytosol] + H+ [cytosol]
2. 3-phenylpropionate transport via proton symport, reversible
   H+ [extracellular space] + Phenylpropanoate [extracellular space] <=> H+ [cytosol] + Phenylpropanoate [cytosol]
   Genes: WP_077587987.1
Subsystem: Putative Transporters

1. Glycine cleavage complex, EC 2.1.2.10
   5,6,7,8-Tetrahydrofolate + S Aminomethyldihydrolipoylprotein => 5,10-Methylenetetrahydrofolate + Ammonium + Dihydrolipolprotein  (cytosol)
   Genes: WP_077588893.1
Subsystem: One carbon pool by folate

1. Beta-glucuronidase (tryptophanyl)
   H2O + Tryptophanyl-beta-D-glucuronide => D-Glucuronate + H+ + L-Tryptophan  (cytosol)
2. Glucuronosyltransferase (tryptophanyl)
   L-Tryptophan + UDP-D-glucuronate <=> UDP + Tryptophanyl-beta-D-glucuronide  (cytosol)
Subsystem: Galactose metabolism

1. Glyoxalase I; Ni-dependent, EC 4.4.1.5
   (R)-S-Lactoylglutathione <=> Reduced glutathione + Methylglyoxal  (cytosol)
   Genes: WP_077589893.1
Subsystem: Calvin cycle/Pentose phosphate pathway

1. Glutathione peridoxase, EC 1.11.1.9
   2 Reduced glutathione + Hydrogen peroxide => Oxidized glutathione + 2 H2O  (cytosol)
   Genes: WP_077587558.1
Subsystem: Glutathione metabolism

1. 2-hydroxyhepta-2,4-diene-1,7-dioate isomerase
   2-Hydroxyhepta-2-4-dienedioate <=> 2-Oxohept-3-ene-1,7-dioate  (cytosol)
   Genes: WP_077589827.1
2. 2-oxo-hept-3-ene-1,7-dioate hydratase, EC 4.2.1.-
   H2O + 2-Oxohept-3-ene-1,7-dioate => 2,4-Dihydroxyhept-2-enedioate  (cytosol)
   Genes: WP_077589940.1
Subsystem: Tyrosine metabolism

1. Hydroxymethylglutaryl-CoA lyase, EC 4.1.3.4
   Hydroxymethylglutaryl CoA => Acetoacetate + Acetyl-CoA  (cytosol)
   Genes: WP_077589568.1
Subsystem: Terpenoid backbone biosynthesis

1. Inositol 2-dehydrogenase, EC 1.1.1.18
   Myo-Inositol + NAD+ => H+ + NADH + 2-Inosose  (cytosol)
   Genes: WP_077589297.1 or WP_077591451.1
2. 3-oxoacid CoA-transferase (Succinyl-CoA: acetoacetate), EC 2.8.3.5
   Acetoacetate + Succinyl-CoA => Acetoacetyl-CoA + Succinate  (cytosol)
   Genes: WP_077587861.1 or WP_077590538.1 or (WP_077588241.1 and WP_077590539.1) or (WP_077588639.1 and WP_077588640.1) or (WP_077588640.1 and WP_077590539.1)
Subsystem: Central Metabolism

1. Potassium transport out via proton antiport
   Potassium [cytosol] + H+ [extracellular space] => H+ [cytosol] + Potassium [extracellular space]
   Genes: WP_077588595.1 or WP_077588596.1 or WP_077588598.1 or WP_077588599.1 or WP_077588600.1 or WP_077588601.1
Subsystem: Channel-type facilitator

1. Mehler reaction, EC 1.6.3.2
   H+ + NADPH + 0.5 O2 => H2O + NADP+  (cytosol)
   Genes: WP_077589022.1
Subsystem: Photosynthesis

1. Myo Inositol 1 phosphate synthase, EC 5.5.1.4
   D-Glucose 6-phosphate => 1D-myo-Inositol 1-phosphate  (cytosol)
   Genes: WP_077590696.1
Subsystem: Inositol phosphate metabolism

1. Methylmalonate-semialdehyde dehydrogenase (propanol), EC 1.2.1.87
   CoA + NAD+ + Propanal <=> H+ + NADH + Propanoyl-CoA  (cytosol)
   Genes: WP_077590672.1
Subsystem: 1 2 Propanediol Catabolism

1. Methylmalonate-semialdehyde dehydrogenase (malonic semialdehyde), EC 1.2.1.27
   CoA + Malonate semialdehyde + NAD+ => Acetyl-CoA + CO2 + NADH  (cytosol)
   Genes: WP_077590672.1
Subsystem: Inositol Metabolism

1. 5,10-methylenetetrahydrofolate reductase (Ferredoxin) Electron bifurcating
   H+ + 5,10-Methylenetetrahydrofolate + 2 NADH + Ferredoxin (oxidized form 4:2) <=> 5-Methyltetrahydrofolate + 2 NAD+ + Ferredoxin (reduced form 4:2)  (cytosol)
Subsystem: Wood Ljungadhl Pathway

1. NAPRTase, EC 2.4.2.11
   H+ + Nicotinate + 5-Phospho-alpha-D-ribose 1-diphosphate => Nicotinate D-ribonucleotide + Diphosphate  (cytosol)
   Genes: WP_077588298.1
Subsystem: Nicotinate and nicotinamide metabolism

1. Nucleoside-triphosphatase (ATP), EC 3.6.4.9
   ATP + H2O => ADP + H+ + Phosphate  (cytosol)
   Genes: WP_077587601.1 or WP_077588415.1 or WP_077589661.1 or WP_077590055.1
2. ATP maintenance requirement, EC 3.6.1.15, 3.6.1.3, 3.6.1.5
   ATP + H2O => ADP + H+ + Phosphate  (cytosol)
   Genes: none (spontaneous)
Subsystem: Biomass and maintenance functions

1. Oxalate decarboxylase, EC 4.1.1.2
   H+ + Oxalate => CO2 + Formate  (cytosol)
   Genes: WP_077590782.1
Subsystem: Photorespiration/Glyoxylate Degredation

1. Pyruvate dehydrogenase (lipoamide), EC 1.2.4.1
   H+ + Pyruvate + Lipoamide => CO2 + S-Acetyldihydrolipoamide  (cytosol)
   Genes: WP_077590611.1
2. Pyruvate dehydrogenase (dihydrolipoamide) reversible, EC 2.3.1.12
   CoA + S-Acetyldihydrolipoamide <=> Acetyl-CoA + Dihydrolipoamide  (cytosol)
Subsystem: Gluconeogenesis

1. Polyphosphate kinase
   ATP + Diphosphate => ADP + Inorganic triphosphate  (cytosol)
   Genes: WP_077588362.1 or WP_077589763.1
2. Polyphosphate kinase
   ATP + Phosphate => ADP + Diphosphate  (cytosol)
   Genes: WP_077588362.1
Subsystem: Respiration

1. Raffinose hydrolyzing enzyme, EC 3.2.1.26
   H2O + Raffinose => D-Fructose + Melibiose  (cytosol)
   Genes: WP_077590205.1
Subsystem: Raffinose Metabolism

1. Raffinose hydrolase, EC 3.2.1.26
   H2O + Raffinose => D-Fructose + Melibiose  (periplasm)
   Genes: WP_077590205.1
Subsystem: Alternate Carbon source

1. Ribitol transport in via proton symporter
   H+ [extracellular space] + Ribitol [extracellular space] => H+ [cytosol] + Ribitol [cytosol]
2. Ribitol dehydrogenase, EC 1.1.1.56
   NAD+ + Ribitol <=> H+ + NADH + D-Ribulose  (cytosol)
   Genes: WP_077590382.1
Subsystem: Pentose and glucuronate interconversions

1. D sorbitol transport in via proton symport
   H+ [extracellular space] + D-Sorbitol [extracellular space] => H+ [cytosol] + D-Sorbitol [cytosol]
   Genes: WP_077590519.1
Subsystem: Secondary transporters

1. Sucrose-phosphate phosphatase, EC 3.1.3.24
   H2O + Sucrose 6-phosphate => Phosphate + Sucrose  (cytosol)
   Genes: WP_077587990.1
Subsystem: Glycogen and sucrose metabolism

1. Serine-pyruvate aminotransferase, EC 2.6.1.51
   Pyruvate + L-Serine <=> L-Alanine + Hydroxypyruvate  (cytosol)
   Genes: WP_077589479.1
Subsystem: Alanine, aspartate and glutamate metabolism

1. Succinyl-coA reductase (NADPH), EC 1.2.1.76
   H+ + NADPH + Succinyl-CoA <=> CoA + NADP+ + Succinic semialdehyde  (cytosol)
   Genes: WP_077588290.1
Subsystem: Oxidoreduction of electron transfer metabolites

1. Succinate transport via ABC system
   ATP [cytosol] + H2O [cytosol] + Succinate [extracellular space] => ADP [cytosol] + H+ [cytosol] + Phosphate [cytosol] + Succinate [cytosol]
   Genes: WP_077588295.1
Subsystem: SUCC transport

1. Hydrogen peroxide reductase (thioredoxin), EC 1.11.1.16
   Hydrogen peroxide + Reduced thioredoxin => 2 H2O + Oxidized thioredoxin  (cytosol)
   Genes: (WP_077588390.1 and WP_077588729.1) or (WP_077589071.1 and WP_077591149.1)
Subsystem: Cofactor and Prosthetic Group Metabolism

1. Thiaminase, EC 3.5.99.2
   H2O + Thiamin => 4-Amino-5-hydroxymethyl-2-methylpyrimidine + 4-Methyl-5-(2-hydroxyethyl)-thiazole + H+  (cytosol)
Subsystem: Thiamine metabolism

1. Tryptophan transaminase, EC 2.6.1.27
   2-Oxoglutarate + L-Tryptophan <=> L-Glutamate + Indolepyruvate  (cytosol)
   Genes: WP_077587687.1 or WP_077588197.1 or WP_077590071.1 or WP_077590545.1
Subsystem: Tryptophan metabolism

1. UDP-N-acetyl-D-glucosamine 2-epimerase (Hydrolysis), EC 5.1.3.7
   H2O + UDP-N-acetyl-D-glucosamine => N-Acetyl-D-mannosamine + H+ + UDP  (cytosol)
   Genes: WP_077590097.1 or WP_077590171.1
Subsystem: Aminosugar metabolism

1. Xylanase (endo-acting) (extracellular)
   H2O + Xylan (12 backbone units, 3 glcur side chain) => Xylan (4 backbone units, 1 glcur side chain) + Xylan (8 backbone units, 2 glcur side chain)  (extracellular space)
   Genes: WP_077590757.1
2. Xylanase (endo-acting) (extracellular)
   H2O + Xylan (8 backbone units, 2 glcur side chain) => 2 Xylan (4 backbone units, 1 glcur side chain)  (extracellular space)
   Genes: WP_077590757.1
Subsystem: Xylan Metabolism